Glycolysis in Halomicrobium zhouii

Class: Carbohydrate degradation. Proteins placed by automatic annotation (unreviewed entries).

Sub-pathway: D-glyceraldehyde 3-phosphate and glycerone phosphate from D-glucose
Step 2 of 4: glucose-6-phosphate isomerase (EC 5.3.1.9). Genes: pgi (SAMN05216559_0718, A0A1I6KFE3)
  alpha-D-glucose 6-phosphate = beta-D-fructose 6-phosphate [RHEA:11816]

Sub-pathway: D-glyceraldehyde 3-phosphate from glycerone phosphate
Step 1 of 1: triose-phosphate isomerase (EC 5.3.1.1). Genes: tpiA (SAMN05216559_3147, A0A1I6LUI7)
  D-glyceraldehyde 3-phosphate = dihydroxyacetone phosphate [RHEA:18585]

Sub-pathway: pyruvate from D-glyceraldehyde 3-phosphate
Step 1 of 5: glyceraldehyde-3-phosphate dehydrogenase (phosphorylating) (EC 1.2.1.12); glyceraldehyde-3-phosphate dehydrogenase (NAD(P)(+)) (phosphorylating) (EC 1.2.1.59). Genes: gap (SAMN05216559_1602, A0A1I6KZ04)
  D-glyceraldehyde 3-phosphate + phosphate + NAD(+) = (2R)-3-phospho-glyceroyl phosphate + NADH + H(+) [RHEA:10300]
  D-glyceraldehyde 3-phosphate + phosphate + NADP(+) = (2R)-3-phospho-glyceroyl phosphate + NADPH + H(+) [RHEA:10296]
Step 2 of 5: phosphoglycerate kinase (EC 2.7.2.3). Genes: pgk (SAMN05216559_1608, A0A1I6KZ19)
  (2R)-3-phosphoglycerate + ATP = (2R)-3-phospho-glyceroyl phosphate + ADP [RHEA:14801]
Step 3 of 5: phosphoglycerate mutase (2,3-diphosphoglycerate-dependent) (EC 5.4.2.11); phosphoglycerate mutase (2,3-diphosphoglycerate-independent) (EC 5.4.2.12). Genes: gpmI (SAMN05216559_1268, A0A1I6KPZ7)
  (2R)-2-phosphoglycerate = (2R)-3-phosphoglycerate [RHEA:15901]
Step 4 of 5: phosphopyruvate hydratase (EC 4.2.1.11). Genes: eno (SAMN05216559_2897, A0A1I6LQJ7)
  (2R)-2-phosphoglycerate = phosphoenolpyruvate + H2O [RHEA:10164]
Step 5 of 5: pyruvate kinase (EC 2.7.1.40). Genes: SAMN05216559_3082 (A0A1I6LTA4)
  pyruvate + ATP = phosphoenolpyruvate + ADP + H(+) [RHEA:18157]
